Calvin-Benson-Bassham cycle in Gossypium raimondii

Organism: Gossypium raimondii. PlantSEED functional roles with their genes and reactions; genes were assigned by protein similarity to curated Arabidopsis enzymes.

Fructose-bisphosphate aldolase class I (EC 4.1.2.13)
  genes: Gorai.013G032400.1, Gorai.008G064200.1, Gorai.013G032500.1, Gorai.009G342900.1, Gorai.013G150000.1, Gorai.002G242100.1, Gorai.009G407500.1, Gorai.009G407400.1
  beta-D-Fructose 1,6-bisphosphate <=> Glycerone-phosphate + Glyceraldehyde3-phosphate
  Sedoheptulose 1,7-bisphosphate <=> Glycerone-phosphate + D-Erythrose4-phosphate
Triosephosphate isomerase (EC 5.3.1.1)
  genes: Gorai.012G153600.1, Gorai.002G192900.1, Gorai.009G099100.1, Gorai.003G131500.1, Gorai.004G005000.1, Gorai.011G261700.1
  Glyceraldehyde3-phosphate <=> Glycerone-phosphate
Sedoheptulose-1,7-bisphosphatase (EC 3.1.3.37)
  genes: Gorai.011G279400.1
  H2O + Sedoheptulose 1,7-bisphosphate => Phosphate + Sedoheptulose7-phosphate
Transketolase (EC 2.2.1.1)
  genes: Gorai.001G174600.1, Gorai.007G090400.1, Gorai.008G113500.1, Gorai.008G113400.1
  Glyceraldehyde3-phosphate + beta-D-Fructose 6-phosphate <=> D-Xylulose5-phosphate + D-Erythrose4-phosphate
  Glyceraldehyde3-phosphate + Sedoheptulose7-phosphate <=> ribose-5-phosphate + D-Xylulose5-phosphate
Ribose 5-phosphate isomerase A (EC 5.3.1.6)
  genes: Gorai.002G181100.1, Gorai.008G166200.1, Gorai.005G163200.1, Gorai.007G283700.1, Gorai.004G246100.1
  ribose-5-phosphate <=> D-Ribulose5-phosphate
Phosphoribulokinase (EC 2.7.1.19)
  genes: Gorai.003G186600.1, Gorai.008G222400.1
  ATP + D-Ribulose5-phosphate <=> ADP + H+ + D-Ribulose 1,5-bisphosphate
Protein CP12, regulation of Calvin cycle via association/dissociation of PRK/CP12/GAPDH complex
  genes: Gorai.009G298200.1, Gorai.011G217400.1, Gorai.007G122700.1, Gorai.001G144300.1, Gorai.008G139400.1
  NADP + Phosphate + Glyceraldehyde3-phosphate <=> NADPH + H+ + 1,3-Bisphospho-D-glycerate
  ATP + D-Ribulose5-phosphate <=> ADP + H+ + D-Ribulose 1,5-bisphosphate
Ribulose bisphosphate carboxylase large chain (EC 4.1.1.39)
  genes: Gorai.013G111200.1, Gorai.001G206400.1, Gorai.012G005100.1, Gorai.010G112100.1, Gorai.013G048600.1, Gorai.006G014400.1, Gorai.007G279500.1
  O2 + D-Ribulose 1,5-bisphosphate => 2 H+ + 3-Phosphoglycerate + 2-Phosphoglycolate
  H2O + CO2 + D-Ribulose 1,5-bisphosphate <=> 2 H+ + 2 3-Phosphoglycerate
Ribulose bisphosphate carboxylase small chain (EC 4.1.1.39)
  genes: Gorai.003G153700.1, Gorai.007G181300.1, Gorai.001G201800.1, Gorai.007G181400.1
  O2 + D-Ribulose 1,5-bisphosphate => 2 H+ + 3-Phosphoglycerate + 2-Phosphoglycolate
  H2O + CO2 + D-Ribulose 1,5-bisphosphate <=> 2 H+ + 2 3-Phosphoglycerate
Phosphoglycerate kinase (EC 2.7.2.3)
  genes: Gorai.002G107300.1, Gorai.002G107200.1
  ATP + 3-Phosphoglycerate <=> ADP + 1,3-Bisphospho-D-glycerate
NADPH-dependent glyceraldehyde-3-phosphate dehydrogenase (EC 1.2.1.13)
  genes: Gorai.011G088800.1, Gorai.001G276400.1, Gorai.002G114000.1, Gorai.009G186400.1
  NADP + Phosphate + Glyceraldehyde3-phosphate <=> NADPH + H+ + 1,3-Bisphospho-D-glycerate
Fructose-1,6-bisphosphatase, type I (EC 3.1.3.11)
  genes: Gorai.005G080300.1, Gorai.012G159400.1, Gorai.002G055400.1, Gorai.012G110100.1, Gorai.007G377800.1, Gorai.008G017700.1
  H2O + beta-D-Fructose 1,6-bisphosphate <=> Phosphate + beta-D-Fructose 6-phosphate
Ribulose-phosphate 3-epimerase (EC 5.1.3.1)
  genes: Gorai.011G091900.1, Gorai.001G269600.1, Gorai.001G072700.1, Gorai.008G194500.1
  D-Ribulose5-phosphate <=> D-Xylulose5-phosphate

Class: Central Carbon

MetaCyc pathways covered: Calvin-Benson-Bassham cycle